XMP biosynthesis via de novo pathway in Dibothriocephalus latus

Class: Purine metabolism. Proteins placed by automatic annotation (unreviewed entries).

Sub-pathway: XMP from IMP
Step 1 of 1: IMP dehydrogenase (EC 1.1.1.205). Genes: DILT_LOCUS8315 (A0A3P7L7G9)
  IMP + NAD(+) + H2O = XMP + NADH + H(+) [RHEA:11708]
